A KEGG organism pathway
Organism: Thalassiosira pseudonana (Eukaryotes > Protists > Stramenopiles > Diatoms)
Projected from a reference pathway through KEGG orthologs, so not all of it need apply to this organism.

[Genes]
THAPSDRAFT_268872: set-domain-containing protein [K11430; EC 2.1.1.356]
THAPSDRAFT_270065: WD40-repeat protein [K11462]
THAPSDRAFT_5265: predicted protein [K11463]
THAPSDRAFT_42508: chromatin assembly factor [K10752]
THAPSDRAFT_264240: UDP-N-acetylglucosamine: polypeptide-n-acetylglucosaminyl transferase [K09667; EC 2.4.1.255]
THAPSDRAFT_268817: hypothetical protein [K10695; EC 2.3.2.27]
THAPSDRAFT_22432: ubiquitin-conjugating enzyme e2-16kda, ubiquitin protein ligase [K06689; EC 2.3.2.23]
[EC:2.3.2.23]
THAPSDRAFT_10077: hypothetical protein [K03094]
THAPSDRAFT_38460: hypothetical protein [K03094]
THAPSDRAFT_9763: predicted protein [K11488]
THAPSDRAFT_17208: predicted protein [K03115]
THAPSDRAFT_17468: predicted protein [K03115]
THAPSDRAFT_42258: hypothetical protein [K11805]
THAPSDRAFT_22482: predicted protein [K14827]
THAPSDRAFT_24331: predicted protein [K04498; EC 2.3.1.48]
THAPSDRAFT_36367: WD40-repeat protein [K14963]
THAPSDRAFT_32098: histone deactylase 1 HDAC Hda1p HDA1 [K06067; EC 3.5.1.98]
THAPSDRAFT_41025: histone deacetylase 1p [K06067; EC 3.5.1.98]

This pathway is Polycomb repressive complex - Thalassiosira pseudonana.
KEGG pathway tps03083
Class: Genetic Information Processing > Chromosome
